A KEGG organism pathway
Organism: Diprion similis (Eukaryotes > Animals > Insects > Hymenoptera)
Genes are placed on KEGG's reference pathway by orthology. The organism may not use every step.

Reaction sequence 1:
(1) [Protein]-L-serine => (Xyl)1 (Ser)1. UDP-D-xylose + [Protein]-L-serine <=> UDP + G00154 (R05925, EC 2.4.2.26). Catalysed by protein xylosyltransferase: oxt (124416346).
(2) (Xyl)1 (Ser)1 => (Gal)1 (Xyl)1 (Ser)1. UDP-D-galactose + G00154 <=> UDP + G00155 (R05926, EC 2.4.1.133). Catalysed by xylosylprotein 4-beta-galactosyltransferase: beta4GalT7 (124409310).
(3) (Gal)1 (Xyl)1 (Ser)1 => (Gal)2 (Xyl)1 (Ser)1. UDP-D-galactose + G00155 <=> UDP + G00156 (R05927, EC 2.4.1.134). Catalysed by galactosylxylosylprotein 3-beta-galactosyltransferase: beta3GalTII (124409973).
(4) (Gal)2 (Xyl)1 (Ser)1 => (Gal)2 (GlcA)1 (Xyl)1 (Ser)1. UDP-D-glucuronate + G00156 <=> UDP + G00157 (R05928, EC 2.4.1.135). Catalysed by galactosylgalactosylxylosylprotein 3-beta-glucuronosyltransferase 3: GlcAT-I (124413502).

Reaction sequence 2:
(1) (Gal)2 (GlcA)1 (Xyl)1 (Ser)1 => (Gal)2 (GalNAc)1 (GlcA)1 (Xyl)1 (Ser)1. UDP-N-acetyl-D-galactosamine + G00157 <=> UDP + G00158 (R05929, EC 2.4.1.174). Catalysed by chondroitin sulfate N-acetylgalactosaminyltransferase 1/2: Csgalnact (124404876).
(2) (Gal)2 (GalNAc)1 (GlcA)1 (Xyl)1 (Ser)1 => (Gal)2 (GalNAc)1 (GlcA)2 (Xyl)1 (Ser)1. UDP-D-glucuronate + G00158 <=> UDP + G00159 (R05931, EC 2.4.1.226). Catalysed by chondroitin polymerizing factor: Chpf (124409684); chondroitin sulfate synthase: Chsy (124413696).
(3) (Gal)2 (GalNAc)1 (GlcA)2 (Xyl)1 (Ser)1 => (Gal)2 (GalNAc)2 (GlcA)2 (Xyl)1 (Ser)1. UDP-N-acetyl-D-galactosamine + G00159 <=> UDP + G00160 (R05932, EC 2.4.1.175). Catalysed by chondroitin polymerizing factor: Chpf; chondroitin sulfate synthase: Chsy.

Name of this pathway: Glycosaminoglycan biosynthesis - chondroitin sulfate / dermatan sulfate - Diprion similis
KEGG pathway dsm00532
Class: Metabolism > Glycan biosynthesis and metabolism

Modules complete in this genome:
  Glycosaminoglycan biosynthesis, linkage tetrasaccharide (M00057)
  Glycosaminoglycan biosynthesis, chondroitin sulfate backbone (M00058)
